Photosynthesis > photophosphorylation > photosystem I > PS-I complex > component PsaD
Zostera marina, MapMan bin assignment (PLAZA 5.0)

Identifier: 1.1.4.2.4
Parent bin: Photosynthesis > photophosphorylation > photosystem I > PS-I complex

Genes assigned to this bin (1):
- Zosma03g05530
